A KEGG organism pathway
Organism: Mycoplasmopsis fermentans M64 (Prokaryotes > Bacteria > Mycoplasmatota > Mycoplasmopsis)
Genes are placed on KEGG's reference pathway by orthology. The organism may not use every step.

## Reactions
- Enzyme N6-(dihydrolipoyl)lysine => Enzyme N6-(lipoyl)lysine. Enzyme N6-(dihydrolipoyl)lysine + NAD+ <=> Enzyme N6-(lipoyl)lysine + NADH + H+ (R07618, EC 1.8.1.4). Catalysed by dihydrolipoyl dehydrogenase: pdhD (MfeM64YM_0827).
- (S)-Methylmalonate semialdehyde => Methylmalonate. (S)-Methylmalonate semialdehyde + NAD+ + H2O <=> Methylmalonate + NADH + H+ (R03869, EC 1.2.1.3). Catalysed by aldehyde dehydrogenase (NAD+): aldH (MfeM64YM_1010).

This pathway is Valine, leucine and isoleucine degradation - Mycoplasmopsis fermentans M64.
KEGG pathway mfm00280
Class: Metabolism > Amino acid metabolism
